UDP-alpha-D-glucuronate biosynthesis in Tenacibaculum skagerrakense

Class: Nucleotide-sugar biosynthesis. Proteins placed by automatic annotation (unreviewed entries).

Sub-pathway: UDP-alpha-D-glucuronate from UDP-alpha-D-glucose
Step 1 of 1: UDP-glucose 6-dehydrogenase (EC 1.1.1.22). Genes: EV195_11036 (A0A4R2NMQ0)
  UDP-alpha-D-glucose + 2 NAD(+) + H2O = UDP-alpha-D-glucuronate + 2 NADH + 3 H(+) [RHEA:23596]
